Isopentenyl diphosphate biosynthesis via mevalonate pathway in Charadrius vociferus

Class: Isoprenoid biosynthesis. Proteins placed by automatic annotation (unreviewed entries).

Sub-pathway: isopentenyl diphosphate from (R)-mevalonate
Step 1 of 3: mevalonate kinase (EC 2.7.1.36). Genes: N301_08491 (A0A0A0A950)
  (R)-mevalonate + ATP = (R)-5-phosphomevalonate + ADP + H(+) [RHEA:17065]
